Pathway: Glycerolipid metabolism - Streptomyces ambofaciens
KEGG pathway samb00561
Organism: Streptomyces ambofaciens (Prokaryotes > Bacteria > Actinomycetota > Streptomyces)
Projected from a reference pathway through KEGG orthologs, so not all of it need apply to this organism.
Class: Metabolism > Lipid metabolism

## Reactions
  1-Acyl-sn-glycerol 3-phosphate => Phosphatidate. Phosphatidate + CoA <=> 1-Acyl-sn-glycerol 3-phosphate + Acyl-CoA (R02241, EC 2.3.1.51). Catalysed by 1-acyl-sn-glycerol-3-phosphate acyltransferase: SAM23877_1621, SAM23877_1817, SAM23877_1313, SAM23877_2218.
  1,2-Diacyl-sn-glycerol => Triacylglycerol. Triacylglycerol + CoA <=> 1,2-Diacyl-sn-glycerol + Acyl-CoA (R02251, EC 2.3.1.20). Catalysed by wax synthase / diacylglycerol O-acyltransferase: SAM23877_6586, SAM23877_1361; diacylglycerol O-acyltransferase / trehalose O-mycolyltransferase / mycolyltransferase Ag85: SAM23877_6288.
  sn-Glycerol 3-phosphate => Glycerol. sn-Glycerol 3-phosphate + H2O <=> Glycerol + Orthophosphate (R00841, EC 3.1.3.21). Catalysed by glycerol-1-phosphatase: SAM23877_1853.
  Glycerol => sn-Glycerol 3-phosphate. ATP + Glycerol <=> ADP + sn-Glycerol 3-phosphate (R00847, EC 2.7.1.30). Catalysed by glycerol kinase: glpK (SAM23877_1715), glpK (SAM23877_7022), glpK (SAM23877_1458).
  Glycerone => Glycerone phosphate. Phosphoenolpyruvate + Glycerone <=> Pyruvate + Glycerone phosphate (R01012, EC 2.7.1.121). Catalysed by phosphoenolpyruvate---glycerone phosphotransferase subunit DhaK: dhaK (SAM23877_1013); phosphoenolpyruvate---glycerone phosphotransferase subunit DhaL: dhaL (SAM23877_1015); phosphoenolpyruvate---glycerone phosphotransferase subunit DhaM: SAM23877_1016.
  D-Glyceraldehyde <=> D-Glycerate. D-Glyceraldehyde + NAD+ + H2O <=> D-Glycerate + NADH + H+ (R01752, EC 1.2.1.3). Catalysed by aldehyde dehydrogenase (NAD+): yfmT (SAM23877_4144), SAM23877_0956, ald (SAM23877_1766), dhaS (SAM23877_4732).
  D-Glycerate => 2-Phospho-D-glycerate. D-Glycerate + ATP <=> 2-Phospho-D-glycerate + ADP (R08572, EC 2.7.1.165). Catalysed by glycerate 2-kinase: glxK (SAM23877_6060), glxK (SAM23877_2241).
  Glycerol <=> D-Glyceraldehyde. Glycerol + NADP+ <=> D-Glyceraldehyde + NADPH + H+ (R01041, EC 1.1.1.2). Catalysed by alcohol dehydrogenase (NADP+): yahK (SAM23877_4767).
